MapMan bin: Vesicle trafficking > post-Golgi trafficking > vesicle tethering > TRAPP-II complex-specific components > component TRS130/CLUB
Species: Davidia involucrata
Database: MapMan bin assignment (PLAZA 5.0)
Identifier: 22.3.4.6.2
Parent bin: Vesicle trafficking > post-Golgi trafficking > vesicle tethering > TRAPP-II complex-specific components

Genes assigned to this bin (1):
- Dinv08327
